Exchange and demand reactions in Eremothecium sinecaudum
Subsystem of ecModel (Yeast-Species-GEMs, ec_Eremothecium_sinecaudum_GEM), a genome-scale metabolic model of Eremothecium sinecaudum. It holds 486 reactions.

Boundary reactions, extracellular, leaves the system: (1->3)-beta-D-glucan; (R)-carnitine; (R)-lactate; (R)-mevalonate; (R)-pantothenate; (R,R)-2,3-butanediol; (S)-3-methyl-2-oxopentanoate; (S)-lactate; (S)-malate; 1-(sn-glycero-3-phospho)-1D-myo-inositol; 1-acylglycerophosphocholine; 2'-deoxyadenosine; 2'-deoxyguanosine; 2'-deoxyinosine; 2'-deoxyuridine; 2-isopropylmalate; 2-methylbutanal; 2-methylbutanol; 2-methylbutyl acetate; 2-oxoglutarate; 2-phenylethanol; 3-methylbutanal; 4-aminobenzoate; 5-aminolevulinate; 5-formyltetrahydrofolic acid; 7,8-diaminononanoate; 8-amino-7-oxononanoate; 9H-xanthine; acetaldehyde; acetate; adenine; adenosine 3',5'-bismonophosphate; adenosine; allantoate; allantoin; trehalose; alpha-D-glucosamine 6-phosphate; ammonium; biotin; carbon dioxide; choline; citrate; cytidine; cytosine; D-arabinose; D-fructose; D-galactose; D-galacturonate; D-glucitol; D-mannose; D-ribose; D-xylose; decanoate; deoxycytidine; dTTP; episterol; ergosterol; ethanol; ethanolamine; ethyl acetate; fecosterol; FMN; folate; formate; fumarate; gamma-aminobutyrate; glutathione disulfide; glutathione; glycerol; L-glycine; glycolaldehyde; glyoxylate; guanine; guanosine; H+; hexadecanal; hypoxanthine; indol-3-ylacetaldehyde; inosine; iron(2+); isoamyl acetate; isoamylol; isobutanol; isobutyl acetate; isobutyraldehyde; L-alanine; L-arabinitol; L-arabinose; L-arginine; L-asparagine; L-aspartate; L-cysteine; L-glucitol; L-glutamate; L-glutamine; L-histidine; L-homoserine; L-isoleucine; L-leucine; L-lysine; L-methionine; L-phenylalanine; L-proline; L-serine; L-sorbose; L-threonine; L-tryptophan; L-tyrosine; L-valine; lanosterol; laurate; maltose; myo-inositol; N,N'-diformyldityrosine; nicotinate; NMN; octanoate; ornithine; oxaloacetate; palmitate; palmitoleate; pectin; phenethyl acetate; phenylacetaldehyde; phosphate; potassium; putrescine; pyridoxine; pyruvate; riboflavin; S-adenosyl-L-methionine; S-methyl-L-methionine; sn-glycero-3-phosphocholine; sodium; spermidine; spermine; stearate; succinate; sucrose; sulphate; sulphite; taurine; TDP; thiamine; TMP; thymidine; tryptophol; uracil; urea; uridine.
Boundary reactions, extracellular, leaves the system: H2O; xanthosine; xylitol; zymosterol; 14-demethyllanosterol; ergosta-5,7,22,24(28)-tetraen-3beta-ol; butyrate; hexanoate; oleate; myristate; raffinose; melibiose; cysteamine; methanol; Ala-Gly; 3-oxalomalate(3-); 6-O-alpha-D-glucopyranosyl-D-fructofuranose; 5-dehydro-D-gluconate; D-tagatose; turanose; D-glucose 6-phosphate; alpha-maltotriose; D-glucose 1-phosphate; methyl alpha-D-glucopyranoside; D-Glucosamine; glycerone; Ala-Gln; Ala-Leu; Gly-Gln; Ala-His; Gly-Asn; Ala-Glu; Gly-Met; Ala-Asp; Gly-Glu; Ala-Thr; Met-Ala; L-citrulline; 2-aminobutanoate; choline phosphate; glycerol 1-phosphate; 2-phospho-D-glyceric acid; GMP; 3-phospho-serine; O-phosphonatooxy-D-serine(2-); diphosphate; triphosphate; phosphoenolpyruvate; N(omega)-phospho-L-arginine; carbamoyl phosphate; O-phosphoethanolamine; cysteamine S-phosphate; guanosine 2'-monophosphate; glycerol 2-phosphate(2-); 3'-GMP; 2-phosphoglycolate; 6-phospho-D-gluconate; D-mannose 6-phosphate; 2',3'-cyclic GMP; O(4)-phospho-L-tyrosine; O-phospho-L-threonine; 3-phosphonato-D-glycerate(3-); adenosine 2'-phosphate; 3'-AMP; 2',3'-cyclic AMP; D-mannose 1-phosphate; AMP; N(alpha)-acetyl-L-methionine; L-Methionine S-oxide; 3-sulfino-L-alanine; N-acetyl-L-cysteine; L-cysteate; 2-hydroxyethane-1-sulfonate; acetoacetate; N-acetyl-L-glutamate; UMP; CMP; thymidine 5'-monophosphate; thymidine 3'-monophosphate; cytidine 2'-phosphate; uridine 2'-phosphate; 3'-UMP; 2',3'-cyclic CMP; 2',3'-cyclic UMP; chloride; Cu2(+); Mn(2+); Zn(2+); Mg(2+); Ca(2+).
Boundary reactions, extracellular, closed by default: D-glucose; oxygen; (1->3)-beta-D-glucan; (R)-carnitine; (R)-lactate; (R)-mevalonate; (R)-pantothenate; (R,R)-2,3-butanediol; (S)-3-methyl-2-oxopentanoate; (S)-lactate; (S)-malate; 1-(sn-glycero-3-phospho)-1D-myo-inositol; 1-acylglycerophosphocholine; 2'-deoxyadenosine; 2'-deoxyguanosine; 2'-deoxyinosine; 2'-deoxyuridine; 2-isopropylmalate; 2-methylbutanal; 2-methylbutanol; 2-methylbutyl acetate; 2-oxoglutarate; 2-phenylethanol; 3-methylbutanal; 4-aminobenzoate; 5-aminolevulinate; 5-formyltetrahydrofolic acid; 7,8-diaminononanoate; 8-amino-7-oxononanoate; 9H-xanthine; acetaldehyde; acetate; adenine; adenosine 3',5'-bismonophosphate; adenosine; allantoate; allantoin; trehalose; alpha-D-glucosamine 6-phosphate; biotin; carbon dioxide; choline; citrate; cytidine; cytosine; D-arabinose; D-fructose; D-galactose; D-galacturonate; D-glucitol; D-mannose; D-ribose; D-xylose; decanoate; deoxycytidine; dTTP; episterol; ergosterol; ethanol; ethanolamine; ethyl acetate; fecosterol; FMN; folate; formate; fumarate; gamma-aminobutyrate; glutathione disulfide; glutathione; glycerol; L-glycine; glycolaldehyde; glyoxylate; guanine; guanosine; hexadecanal; hypoxanthine; indol-3-ylacetaldehyde; inosine; isoamyl acetate; isoamylol; isobutanol; isobutyl acetate; isobutyraldehyde; L-alanine; L-arabinitol; L-arabinose; L-arginine; L-asparagine; L-aspartate; L-cysteine; L-glucitol; L-glutamate; L-glutamine; L-histidine; L-homoserine; L-isoleucine; L-leucine; L-lysine; L-methionine; L-phenylalanine; L-proline; L-serine; L-sorbose; L-threonine; L-tryptophan; L-tyrosine; L-valine; lanosterol; laurate; maltose; myo-inositol; N,N'-diformyldityrosine; nicotinate; NMN; octanoate; ornithine; oxaloacetate; palmitate; palmitoleate; pectin; phenethyl acetate; phenylacetaldehyde; putrescine; pyridoxine; pyruvate; riboflavin; S-adenosyl-L-methionine; S-methyl-L-methionine; sn-glycero-3-phosphocholine; spermidine; spermine; stearate; succinate; sucrose; sulphite; taurine; TDP; thiamine; TMP; thymidine; tryptophol; uracil; urea; uridine; xanthosine; xylitol; zymosterol; 14-demethyllanosterol; ergosta-5,7,22,24(28)-tetraen-3beta-ol.
Boundary reactions, extracellular, closed by default: butyrate; hexanoate; oleate; myristate; raffinose; melibiose; cysteamine; methanol; Ala-Gly; 3-oxalomalate(3-); 6-O-alpha-D-glucopyranosyl-D-fructofuranose; 5-dehydro-D-gluconate; D-tagatose; turanose; D-glucose 6-phosphate; alpha-maltotriose; D-glucose 1-phosphate; methyl alpha-D-glucopyranoside; D-Glucosamine; glycerone; Ala-Gln; Ala-Leu; Gly-Gln; Ala-His; Gly-Asn; Ala-Glu; Gly-Met; Ala-Asp; Gly-Glu; Ala-Thr; Met-Ala; L-citrulline; 2-aminobutanoate; choline phosphate; glycerol 1-phosphate; 2-phospho-D-glyceric acid; GMP; 3-phospho-serine; O-phosphonatooxy-D-serine(2-); diphosphate; triphosphate; phosphoenolpyruvate; N(omega)-phospho-L-arginine; carbamoyl phosphate; O-phosphoethanolamine; cysteamine S-phosphate; guanosine 2'-monophosphate; glycerol 2-phosphate(2-); 3'-GMP; 2-phosphoglycolate; 6-phospho-D-gluconate; D-mannose 6-phosphate; 2',3'-cyclic GMP; O(4)-phospho-L-tyrosine; O-phospho-L-threonine; 3-phosphonato-D-glycerate(3-); adenosine 2'-phosphate; 3'-AMP; 2',3'-cyclic AMP; D-mannose 1-phosphate; AMP; N(alpha)-acetyl-L-methionine; L-Methionine S-oxide; 3-sulfino-L-alanine; N-acetyl-L-cysteine; L-cysteate; 2-hydroxyethane-1-sulfonate; acetoacetate; N-acetyl-L-glutamate; UMP; CMP; thymidine 5'-monophosphate; thymidine 3'-monophosphate; cytidine 2'-phosphate; uridine 2'-phosphate; 3'-UMP; 2',3'-cyclic CMP; 2',3'-cyclic UMP.
Boundary reactions, cytoplasm, leaves the system: biomass.
Boundary reactions, extracellular, enters the system: ammonium; D-glucose; H+; iron(2+); oxygen; phosphate; potassium; sodium; sulphate; H2O; chloride; Cu2(+); Mn(2+); Zn(2+); Mg(2+); Ca(2+).
Boundary reactions, cytoplasm, closed by default: biomass.